A KEGG organism pathway
Organism: Pogona vitticeps (central bearded dragon) (Eukaryotes > Animals > Reptiles > Squamata)
Genes are placed on KEGG's reference pathway by orthology. The organism may not use every step.

[Interactions and regulation (reference wiring, genes placed by orthology)]
PEX1 is linked to PEX6 (relation type not given).
PEX6 is linked to PEX26 (relation type not given).
PEX7 is linked to PEX5L/PEX5 (relation type not given).
PEX5L/PEX5 is linked to PEX14 (relation type not given).
PEX13 is linked to PEX14 (relation type not given).

[Genes]
IDH1 (110072420): isocitrate dehydrogenase [NADP] cytoplasmic [K00031; EC 1.1.1.42]
IDH2 (110091452): isocitrate dehydrogenase [NADP], mitochondrial [K00031; EC 1.1.1.42]
XDH (110087557): xanthine dehydrogenase/oxidase isoform X1 [K00106; EC 1.17.1.4, 1.17.3.2]
ACOX1 (110085171): peroxisomal acyl-coenzyme A oxidase 1 isoform X1 [K00232; EC 1.3.3.6]
ACOX3 (110085518): peroxisomal acyl-coenzyme A oxidase 3 [K00232; EC 1.3.3.6]
DDO (110083132): D-aspartate oxidase [K00272; EC 1.4.3.1]
DAO (110083399): D-amino-acid oxidase [K00273; EC 1.4.3.3]
PIPOX (110084318): peroxisomal sarcosine oxidase isoform X1 [K00306; EC 1.5.3.1, 1.5.3.7]
PAOX (110087238): peroxisomal N(1)-acetyl-spermine/spermidine oxidase [K00308; EC 1.5.3.13]
PHYH (110081229): phytanoyl-CoA dioxygenase, peroxisomal [K00477; EC 1.14.11.18]
110070073: carnitine O-acetyltransferase-like [K00624; EC 2.3.1.7]
CRAT (110079637): carnitine O-acetyltransferase [K00624; EC 2.3.1.7]
GNPAT (110083064): dihydroxyacetone phosphate acyltransferase isoform X1 [K00649; EC 2.3.1.42]
BAAT (110078385): bile acid-CoA:amino acid N-acyltransferase isoform X1 [K00659; EC 2.3.1.65, 3.1.2.27, 3.1.2.2]
AGPS (110085775): alkyldihydroxyacetonephosphate synthase, peroxisomal [K00803; EC 2.5.1.26]
AGXT (110075840): serine--pyruvate aminotransferase [K00830; EC 2.6.1.44, 2.6.1.45, 2.6.1.51]
MVK (110083451): mevalonate kinase [K00869; EC 2.7.1.36]
MLYCD (110083470): malonyl-CoA decarboxylase, mitochondrial [K01578; EC 4.1.1.9]
110071227: hydroxymethylglutaryl-CoA lyase, mitochondrial-like [K01640; EC 4.1.3.4]
HMGCLL1 (110073012): 3-hydroxymethyl-3-methylglutaryl-CoA lyase, cytoplasmic isoform X1 [K01640; EC 4.1.3.4]
HMGCL (110082521): hydroxymethylglutaryl-CoA lyase, mitochondrial [K01640; EC 4.1.3.4]
AMACR (110086289): alpha-methylacyl-CoA racemase [K01796; EC 5.1.99.4]
ACSL5 (110071964): long-chain-fatty-acid--CoA ligase 5 [K01897; EC 6.2.1.3]
ACSL4 (110074288): long-chain-fatty-acid--CoA ligase 4 isoform X1 [K01897; EC 6.2.1.3]
ACSL3 (110079964): long-chain-fatty-acid--CoA ligase 3 [K01897; EC 6.2.1.3]
ACSL1 (110083829): long-chain-fatty-acid--CoA ligase 1 isoform X1 [K01897; EC 6.2.1.3]
ACSL6 (110086687): long-chain-fatty-acid--CoA ligase 6 isoform X1 [K01897; EC 6.2.1.3]
NUDT13 (110073707): nucleoside diphosphate-linked moiety X motif 13 [K03426; EC 3.6.1.22]
NUDT12 (110079387): peroxisomal NADH pyrophosphatase NUDT12 [K03426; EC 3.6.1.22]
CAT (110073526): catalase isoform X1 [K03781; EC 1.11.1.6]
SOD2 (110087569): superoxide dismutase [Mn], mitochondrial [K04564; EC 1.15.1.1]
SOD1 (110080387): superoxide dismutase [Cu-Zn] [K04565; EC 1.15.1.1]
ABCD1 (110078616): ATP-binding cassette sub-family D member 1 [K05675; EC 7.6.2.4]
ABCD2 (110080803): ATP-binding cassette sub-family D member 2 [K05676; EC 7.6.2.4]
ABCD3 (110076489): ATP-binding cassette sub-family D member 3 [K05677; EC 7.6.2.4]
ABCD4 (110079084): ATP-binding cassette sub-family D member 4 isoform X1 [K05678; EC 7.6.2.8]
CROT (110070292): peroxisomal carnitine O-octanoyltransferase isoform X1 [K05940; EC 2.3.1.137]
PEX2 (110075901): peroxin-2 [K06664; EC 2.3.2.27, 2.3.2.36]
ACAA1 (110085831): 3-ketoacyl-CoA thiolase, peroxisomal [K07513; EC 2.3.1.16]
EHHADH (110075819): peroxisomal bifunctional enzyme [K07514; EC 4.2.1.17, 1.1.1.35, 5.3.3.8]
PECR (110085630): peroxisomal trans-2-enoyl-CoA reductase [K07753; EC 1.3.1.38]
EPHX2 (110089501): bifunctional epoxide hydrolase 2 [K08726; EC 3.3.2.10, 3.1.3.76]
110091312: very long-chain acyl-CoA synthetase-like [K08746; EC 6.2.1.-, 6.2.1.3]
110091313: very long-chain acyl-CoA synthetase-like [K08746; EC 6.2.1.-, 6.2.1.3]
110091316: very long-chain acyl-CoA synthetase-like [K08746; EC 6.2.1.-, 6.2.1.3]
SCP2 (110082239): non-specific lipid-transfer protein [K08764; EC 2.3.1.176]
ACOX2 (110079915): peroxisomal acyl-coenzyme A oxidase 2 [K10214; EC 1.17.99.3]
110087810: dehydrogenase/reductase SDR family member 4 [K11147; EC 1.1.-.-]
PRDX5 (110083361): peroxiredoxin-5, mitochondrial isoform X1 [K11187; EC 1.11.1.24]
HAO2 (110076966): hydroxyacid oxidase 2 isoform X1 [K11517; EC 1.1.3.15]
HAO1 (110078976): hydroxyacid oxidase 1 [K11517; EC 1.1.3.15]
ACOT8 (110086215): acyl-coenzyme A thioesterase 8 [K11992; EC 3.1.2.27]
HACL1 (110072147): 2-hydroxyacyl-CoA lyase 1 [K12261; EC 4.1.2.63]
HSD17B4 (110084344): peroxisomal multifunctional enzyme type 2 [K12405; EC 1.1.1.-, 4.2.1.107, 4.2.1.119]
ECH1 (110075732): delta(3,5)-Delta(2,4)-dienoyl-CoA isomerase, mitochondrial [K12663; EC 5.3.3.21]
DECR2 (110089491): peroxisomal 2,4-dienoyl-CoA reductase isoform X1 [K13237; EC 1.3.1.124]
ECI2 (110077088): enoyl-CoA delta isomerase 2, mitochondrial-like [K13239; EC 5.3.3.8]
NOS2 (110088446): nitric oxide synthase, inducible [K13241; EC 1.14.13.39]
PMVK (110081038): phosphomevalonate kinase [K13273; EC 2.7.4.2]
PRDX1 (110073750): peroxiredoxin-1 [K13279; EC 1.11.1.24]
110082647: peroxiredoxin-1-like [K13279; EC 1.11.1.24]
110070144: glutathione S-transferase kappa 1-like [K13299; EC 2.5.1.18]
110070151: glutathione S-transferase kappa 1-like [K13299; EC 2.5.1.18]
110071484: glutathione S-transferase kappa 1-like [K13299; EC 2.5.1.18]
PEX16 (110081676): peroxin-16 [K13335]
PEX3 (110089698): peroxin-3 [K13336]
PEX19 (110081534): peroxin-19 [K13337]
PEX1 (110074741): peroxin-1 [K13338; EC 3.6.4.-]
PEX6 (110087017): peroxin-6 [K13339; EC 3.6.4.-]
PEX26 (110070401): peroxin-26 [K13340]
PEX7 (110071704): peroxin-7 [K13341]
PEX5L (110081916): peroxin-5 [K13342]
PEX5 (110084644): peroxin-5 [K13342]
PEX14 (110073241): peroxin-14 [K13343]
PEX13 (110069817): peroxin-13 [K13344]
PEX12 (110084547): peroxin-12 [K13345]
PEX10 (110088232): peroxin-10 [K13346; EC 2.3.2.27]
PXMP2 (110070911): peroxisomal membrane protein 2 [K13347]
MPV17L2 (110072581): protein Mpv17 [K13348]
MPV17 (110086993): protein Mpv17 [K13348]
110081836: Mpv17-like protein [K13349]
MPV17L (110087182): Mpv17-like protein [K13349]
PXMP4 (110090561): peroxisomal membrane protein 4 [K13350]
PEX11A (110072950): peroxisomal membrane protein 11A [K13351]
PEX11B (110069855): peroxisomal membrane protein 11B [K13352]
PEX11G (110072565): peroxisomal membrane protein 11C [K13353]
SLC25A17 (110076063): peroxisomal membrane protein PMP34 isoform X1 [K13354]
NUDT19 (110082028): nucleoside diphosphate-linked moiety X motif 19 [K13355; EC 3.6.1.77]
110074959: fatty acyl-CoA reductase 1-like isoform X1 [K13356; EC 1.2.1.84]
110075000: fatty acyl-CoA reductase 1-like [K13356; EC 1.2.1.84]
FAR1 (110080910): fatty acyl-CoA reductase 1 isoform X1 [K13356; EC 1.2.1.84]
NUDT7 (110091729): peroxisomal coenzyme A diphosphatase NUDT7 [K17879; EC 3.6.1.77]

Name of this pathway: Peroxisome - Pogona vitticeps (central bearded dragon)
KEGG pathway pvt04146
Class: Cellular Processes > Transport and catabolism
